Organism: Naasia lichenicola. Proteins placed by automatic annotation (unreviewed entries).

Sub-pathway: (R)-pantoate from 3-methyl-2-oxobutanoate
Step 1 of 2: 3-methyl-2-oxobutanoate hydroxymethyltransferase (EC 2.1.2.11). Genes: panB (E6C64_00770, A0A4S4FRL0)
  (6R)-5,10-methylene-5,6,7,8-tetrahydrofolate + 3-methyl-2-oxobutanoate + H2O = 2-dehydropantoate + (6S)-5,6,7,8-tetrahydrofolate [RHEA:11824]
Step 2 of 2: 2-dehydropantoate 2-reductase (EC 1.1.1.169). Genes: E6C64_05025 (A0A4S4FQ22)
  (R)-pantoate + NADP(+) = 2-dehydropantoate + NADPH + H(+) [RHEA:16233]

Sub-pathway: (R)-pantothenate from (R)-pantoate and beta-alanine
Step 1 of 1: pantoate--beta-alanine ligase (AMP-forming) (EC 6.3.2.1). Genes: panC (E6C64_12980, A0A4S4FH15)
  (R)-pantoate + beta-alanine + ATP = (R)-pantothenate + AMP + diphosphate + H(+) [RHEA:10912]

Pathway: (R)-pantothenate biosynthesis (cofactor biosynthesis) in Naasia lichenicola.
